Pyrimidine catabolism in Aeromonas bestiarum
Subsystem of Aeromonas_bestiarum_S23_bc23_testmultiplegenomes (TheMEMOLab/SalmonMicrobialGenomeAtlas_SMGA), a genome-scale metabolic model of Aeromonas bestiarum. It holds 13 reactions and 12 genes.

- 2-Deoxy-5-hydroxymethylcytidine-5-diphosphate + ATP <-> 2-Deoxy-5-hydroxymethylcytidine-5-triphosphate + ADP in the cytosol. ATP:2-deoxy-5-hydroxymethylcytidine-5-diphosphate phosphotransferase, encoded by Aeromonas_bestiarum_S23_bc23__testmultiplegenomes.RAST.CDS.1817.
- cytosine + Water + proton -> Ammonium + uracil in the cytosol. Cytosine Deaminase (EC 3.5.4.1), encoded by Aeromonas_bestiarum_S23_bc23__testmultiplegenomes.RAST.CDS.3722.
- hydrogenphosphate + Uridine <-> alpha-D-Ribose 1-phosphate + uracil in the cytosol. Pyrimidine-Nucleoside Phosphorylase (Uracil) (EC 2.4.2.2, 2.4.2.3), encoded by Aeromonas_bestiarum_S23_bc23__testmultiplegenomes.RAST.CDS.2144.
- dUTP + Water -> dUMP + proton + Diphosphate in the cytosol. DUTP Diphosphatase (EC 3.6.1.-, 3.6.1.23, 3.6.1.9), encoded by Aeromonas_bestiarum_S23_bc23__testmultiplegenomes.RAST.CDS.3597.
- dUMP + Water -> Deoxyuridine + hydrogenphosphate in the cytosol. 5-Nucleotidase (dUMP) (EC 3.1.3.5, 3.1.3.89), encoded by Aeromonas_bestiarum_S23_bc23__testmultiplegenomes.RAST.CDS.2891 or Aeromonas_bestiarum_S23_bc23__testmultiplegenomes.RAST.CDS.2891 or (Aeromonas_bestiarum_S23_bc23__testmultiplegenomes.RAST.CDS.1151 or Aeromonas_bestiarum_S23_bc23__testmultiplegenomes.RAST.CDS.370 or Aeromonas_bestiarum_S23_bc23__testmultiplegenomes.RAST.CDS.2705) or (Aeromonas_bestiarum_S23_bc23__testmultiplegenomes.RAST.CDS.2891 or Aeromonas_bestiarum_S23_bc23__testmultiplegenomes.RAST.CDS.3738 or Aeromonas_bestiarum_S23_bc23__testmultiplegenomes.RAST.CDS.698).
- 5-Methylcytosine + Water + proton -> Ammonium + Thymine in the cytosol. 5-Methylcytosine aminohydrolase, encoded by Aeromonas_bestiarum_S23_bc23__testmultiplegenomes.RAST.CDS.3722.
- hydrogenphosphate + Thymidine <-> 2-Deoxy-D-ribose 1-phosphate + Thymine in the cytosol. Thymidine Phosphorylase (EC 2.4.2.2, 2.4.2.4), encoded by Aeromonas_bestiarum_S23_bc23__testmultiplegenomes.RAST.CDS.4349.
- Water + UMP -> hydrogenphosphate + Uridine in the cytosol. 5-Nucleotidase (UMP) (EC 3.1.3.5), encoded by (Aeromonas_bestiarum_S23_bc23__testmultiplegenomes.RAST.CDS.3738 or Aeromonas_bestiarum_S23_bc23__testmultiplegenomes.RAST.CDS.698 or Aeromonas_bestiarum_S23_bc23__testmultiplegenomes.RAST.CDS.2891) or (Aeromonas_bestiarum_S23_bc23__testmultiplegenomes.RAST.CDS.1151 or Aeromonas_bestiarum_S23_bc23__testmultiplegenomes.RAST.CDS.2705 or Aeromonas_bestiarum_S23_bc23__testmultiplegenomes.RAST.CDS.370) or Aeromonas_bestiarum_S23_bc23__testmultiplegenomes.RAST.CDS.2891.
- dCMP + Water -> Deoxycytidine + hydrogenphosphate in the cytosol. 5-Nucleotidase (dCMP) (EC 3.1.3.5, 3.1.3.89), encoded by Aeromonas_bestiarum_S23_bc23__testmultiplegenomes.RAST.CDS.2891 or (Aeromonas_bestiarum_S23_bc23__testmultiplegenomes.RAST.CDS.1151 or Aeromonas_bestiarum_S23_bc23__testmultiplegenomes.RAST.CDS.370 or Aeromonas_bestiarum_S23_bc23__testmultiplegenomes.RAST.CDS.2705) or (Aeromonas_bestiarum_S23_bc23__testmultiplegenomes.RAST.CDS.2891 or Aeromonas_bestiarum_S23_bc23__testmultiplegenomes.RAST.CDS.3738 or Aeromonas_bestiarum_S23_bc23__testmultiplegenomes.RAST.CDS.698).
- Deoxycytidine + Water + proton -> Deoxyuridine + Ammonium in the cytosol. Deoxycytidine Deaminase (EC 3.5.4.5), encoded by Aeromonas_bestiarum_S23_bc23__testmultiplegenomes.RAST.CDS.1128.
- CMP + Water -> Cytidine + hydrogenphosphate in the cytosol. 5-Nucleotidase (CMP) (EC 3.1.3.5, 3.1.3.91), encoded by (Aeromonas_bestiarum_S23_bc23__testmultiplegenomes.RAST.CDS.3738 or Aeromonas_bestiarum_S23_bc23__testmultiplegenomes.RAST.CDS.698 or Aeromonas_bestiarum_S23_bc23__testmultiplegenomes.RAST.CDS.2891) or (Aeromonas_bestiarum_S23_bc23__testmultiplegenomes.RAST.CDS.1151 or Aeromonas_bestiarum_S23_bc23__testmultiplegenomes.RAST.CDS.370 or Aeromonas_bestiarum_S23_bc23__testmultiplegenomes.RAST.CDS.2705) or Aeromonas_bestiarum_S23_bc23__testmultiplegenomes.RAST.CDS.2891.
- Cytidine + Water + proton -> Ammonium + Uridine in the cytosol. Cytidine Deaminase (EC 3.5.4.5), encoded by Aeromonas_bestiarum_S23_bc23__testmultiplegenomes.RAST.CDS.1128.
- dTMP + Water -> hydrogenphosphate + Thymidine in the cytosol. 5-Nucleotidase (dTMP) (EC 3.1.3.35, 3.1.3.5, 3.1.3.89), encoded by (Aeromonas_bestiarum_S23_bc23__testmultiplegenomes.RAST.CDS.3738 or Aeromonas_bestiarum_S23_bc23__testmultiplegenomes.RAST.CDS.698 or Aeromonas_bestiarum_S23_bc23__testmultiplegenomes.RAST.CDS.2891) or (Aeromonas_bestiarum_S23_bc23__testmultiplegenomes.RAST.CDS.370 or Aeromonas_bestiarum_S23_bc23__testmultiplegenomes.RAST.CDS.2705 or Aeromonas_bestiarum_S23_bc23__testmultiplegenomes.RAST.CDS.1151) or Aeromonas_bestiarum_S23_bc23__testmultiplegenomes.RAST.CDS.2891.

Genes: Aeromonas_bestiarum_S23_bc23__testmultiplegenomes.RAST.CDS.1817, Aeromonas_bestiarum_S23_bc23__testmultiplegenomes.RAST.CDS.3722, Aeromonas_bestiarum_S23_bc23__testmultiplegenomes.RAST.CDS.1128, Aeromonas_bestiarum_S23_bc23__testmultiplegenomes.RAST.CDS.3597, Aeromonas_bestiarum_S23_bc23__testmultiplegenomes.RAST.CDS.2891, Aeromonas_bestiarum_S23_bc23__testmultiplegenomes.RAST.CDS.1151, Aeromonas_bestiarum_S23_bc23__testmultiplegenomes.RAST.CDS.370, Aeromonas_bestiarum_S23_bc23__testmultiplegenomes.RAST.CDS.2705, Aeromonas_bestiarum_S23_bc23__testmultiplegenomes.RAST.CDS.3738, Aeromonas_bestiarum_S23_bc23__testmultiplegenomes.RAST.CDS.698, Aeromonas_bestiarum_S23_bc23__testmultiplegenomes.RAST.CDS.2144, Aeromonas_bestiarum_S23_bc23__testmultiplegenomes.RAST.CDS.4349